Organism: Rhizobium mesoamericanum STM3625. Proteins placed by automatic annotation (unreviewed entries).

Sub-pathway: glycine from L-threonine
Step 1 of 2: L-threonine 3-dehydrogenase (EC 1.1.1.103). Genes: tdh (BN77_3712, K0PJP3)
  L-threonine + NAD(+) = (2S)-2-amino-3-oxobutanoate + NADH + H(+) [RHEA:13161]
Step 2 of 2: glycine C-acetyltransferase (EC 2.3.1.29). Genes: kbl (BN77_3711, K0PYE4)
  glycine + acetyl-CoA = (2S)-2-amino-3-oxobutanoate + CoA [RHEA:20736]

Pathway: L-threonine degradation via oxydo-reductase pathway (amino-acid degradation) in Rhizobium mesoamericanum STM3625.
